Organism: Mus musculus

Inferred computationally, by protein orthology, from the curated human pathway; names of forms and residue numbers follow that pathway's proteins.

Steps in order:

Step 1: Benzoate and Coenzyme A react to form benzoyl-CoA thioester
ATP + CoA + BENZA -> BEZ-CoA + AMP + PPi
Takes place in: mitochondrial matrix
Catalysed by: xenobiotic/medium-chain fatty acid:CoA ligases, CoA-ligase activity
Where:
  CoA = coenzyme A(4-)
  BENZA = benzoic acid
  BEZ-CoA = benzoyl-CoA(4-)
  xenobiotic/medium-chain fatty acid:CoA ligases = any of ACSM2B, ACSM1
Evidence (PubMed): 12616642, 11470804, 10434065
Followed by: step 2

Step 2: Benzoyl-CoA forms an amide bond with glycine
BEZ-CoA + Gly -> CoA + HIPA
Takes place in: mitochondrial matrix
Catalysed by: GLYAT-like proteins, glycine N-benzoyltransferase activity (EC 2.3.1.71)
Where:
  Gly = glycine zwitterion
  HIPA = N-benzoylglycinate
  GLYAT-like proteins = any of GLYAT, Glyatl3
Evidence (PubMed): 7802672, 931988

Participating genes (4): Acsm1, Acsm2, Glyat, Glyatl3

Name of the pathway: Conjugation of benzoate with glycine
Reactome R-MMU-177135; GO: xenobiotic metabolic process (GO:0006805)

Part of: Conjugation of carboxylic acids